A KEGG organism pathway
Organism: Tuber melanosporum (Eukaryotes > Fungi > Ascomycetes > Pezizomycetes)
Genes are placed on KEGG's reference pathway by orthology. The organism may not use every step.

## Interactions and regulation (reference wiring, genes placed by orthology)
* GSTUM_00000918001 [HGS] binds GSTUM_00012087001 [TSG101].
* GSTUM_00001678001 [RAN] binds GSTUM_00010629001 [XPO1].

## Genes
* GSTUM_00000996001: hypothetical protein [K09578; EC 5.2.1.8]
* GSTUM_00005955001: hypothetical protein [K11648]
* GSTUM_00006395001: hypothetical protein [K15436]
* GSTUM_00001663001: hypothetical protein [K06062; EC 2.3.1.48]
* GSTUM_00001661001: hypothetical protein [K15183]
* GSTUM_00000818001: hypothetical protein [K15171]
* GSTUM_00010524001: hypothetical protein [K15172]
* GSTUM_00010629001: hypothetical protein [K14290]
* GSTUM_00001678001: hypothetical protein [K07936]
* GSTUM_00000918001: hypothetical protein [K12182]
* GSTUM_00012087001: hypothetical protein [K12183]
* GSTUM_00008030001: hypothetical protein [K12195]
* GSTUM_00007350001: hypothetical protein [K12194]
* GSTUM_00003968001: hypothetical protein [K12200]
* GSTUM_00006305001: hypothetical protein [K12196]

The pathway described above: Viral life cycle - HIV-1 - Tuber melanosporum
KEGG pathway tml03250
Class: Genetic Information Processing > Information processing in viruses
